A KEGG organism pathway
Organism: Rickettsia slovaca D-CWPP (Prokaryotes > Bacteria > Alphaproteobacteria > Rickettsia)
Projected from a reference pathway through KEGG orthologs, so not all of it need apply to this organism.

## Reaction sequence 1
(1) Acetyl-[acyl-carrier protein] + Malonyl-[acyl-carrier protein] => Acetoacetyl-[acp]. Acetyl-[acyl-carrier protein] + Malonyl-[acyl-carrier protein] <=> Acetoacetyl-[acp] + CO2 + Acyl-carrier protein (R04355, EC 2.3.1.179). Catalysed by 3-oxoacyl-[acyl-carrier-protein] synthase II: MC3_06600.
(2) Acetoacetyl-[acp] <=> (3R)-3-Hydroxybutanoyl-[acyl-carrier protein]. (3R)-3-Hydroxybutanoyl-[acyl-carrier protein] + NADP+ <=> Acetoacetyl-[acp] + NADPH + H+ (R04533, EC 1.1.1.100). Catalysed by 3-oxoacyl-[acyl-carrier protein] reductase: fabG (MC3_06590).
(3) (3R)-3-Hydroxybutanoyl-[acyl-carrier protein] <=> But-2-enoyl-[acyl-carrier protein]. (3R)-3-Hydroxybutanoyl-[acyl-carrier protein] <=> But-2-enoyl-[acyl-carrier protein] + H2O (R04428, EC 4.2.1.59). Catalysed by 3-hydroxyacyl-[acyl-carrier-protein] dehydratase: fabZ (MC3_00045).
(4) But-2-enoyl-[acyl-carrier protein] <=> Butyryl-[acp]. Butyryl-[acp] + NAD+ <=> But-2-enoyl-[acyl-carrier protein] + NADH + H+ (R04429, EC 1.3.1.9). Catalysed by enoyl-[acyl-carrier protein] reductase I: MC3_02820. Alternatively: Butyryl-[acp] + NADP+ <=> But-2-enoyl-[acyl-carrier protein] + NADPH + H+ (R04430, EC 1.3.1.10). Catalysed by enoyl-[acyl-carrier protein] reductase I: MC3_02820.
(5) Butyryl-[acp] + Malonyl-[acyl-carrier protein] => 3-Oxohexanoyl-[acp]. Butyryl-[acp] + Malonyl-[acyl-carrier protein] <=> 3-Oxohexanoyl-[acp] + CO2 + Acyl-carrier protein (R04952, EC 2.3.1.179). Catalysed by 3-oxoacyl-[acyl-carrier-protein] synthase II: MC3_06600.
(6) 3-Oxohexanoyl-[acp] <=> (3R)-3-Hydroxyhexanoyl-[acyl-carrier protein]. (3R)-3-Hydroxyhexanoyl-[acyl-carrier protein] + NADP+ <=> 3-Oxohexanoyl-[acp] + NADPH + H+ (R04953, EC 1.1.1.100). Catalysed by 3-oxoacyl-[acyl-carrier protein] reductase: fabG.
(7) (3R)-3-Hydroxyhexanoyl-[acyl-carrier protein] <=> trans-Hex-2-enoyl-[acp]. (3R)-3-Hydroxyhexanoyl-[acyl-carrier protein] <=> trans-Hex-2-enoyl-[acp] + H2O (R04954, EC 4.2.1.59). Catalysed by 3-hydroxyacyl-[acyl-carrier-protein] dehydratase: fabZ.
(8) trans-Hex-2-enoyl-[acp] <=> Hexanoyl-[acp]. Hexanoyl-[acp] + NAD+ <=> trans-Hex-2-enoyl-[acp] + NADH + H+ (R04955, EC 1.3.1.9). Catalysed by enoyl-[acyl-carrier protein] reductase I: MC3_02820. Alternatively: Hexanoyl-[acp] + NADP+ <=> trans-Hex-2-enoyl-[acp] + NADPH + H+ (R04956, EC 1.3.1.10). Catalysed by enoyl-[acyl-carrier protein] reductase I: MC3_02820.
(9) Hexanoyl-[acp] + Malonyl-[acyl-carrier protein] => 3-Oxooctanoyl-[acp]. Hexanoyl-[acp] + Malonyl-[acyl-carrier protein] <=> 3-Oxooctanoyl-[acp] + CO2 + Acyl-carrier protein (R04957, EC 2.3.1.179). Catalysed by 3-oxoacyl-[acyl-carrier-protein] synthase II: MC3_06600.
(10) 3-Oxooctanoyl-[acp] <=> (3R)-3-Hydroxyoctanoyl-[acyl-carrier protein]. (3R)-3-Hydroxyoctanoyl-[acyl-carrier protein] + NADP+ <=> 3-Oxooctanoyl-[acp] + NADPH + H+ (R04536, EC 1.1.1.100). Catalysed by 3-oxoacyl-[acyl-carrier protein] reductase: fabG.
(11) (3R)-3-Hydroxyoctanoyl-[acyl-carrier protein] <=> trans-Oct-2-enoyl-[acp]. (3R)-3-Hydroxyoctanoyl-[acyl-carrier protein] <=> trans-Oct-2-enoyl-[acp] + H2O (R04537, EC 4.2.1.59). Catalysed by 3-hydroxyacyl-[acyl-carrier-protein] dehydratase: fabZ.
(12) trans-Oct-2-enoyl-[acp] <=> Octanoyl-[acp]. Octanoyl-[acp] + NAD+ <=> trans-Oct-2-enoyl-[acp] + NADH + H+ (R04958, EC 1.3.1.9). Catalysed by enoyl-[acyl-carrier protein] reductase I: MC3_02820. Alternatively: Octanoyl-[acp] + NADP+ <=> trans-Oct-2-enoyl-[acp] + NADPH + H+ (R04959, EC 1.3.1.10). Catalysed by enoyl-[acyl-carrier protein] reductase I: MC3_02820.
(13) Octanoyl-[acp] + Malonyl-[acyl-carrier protein] => 3-Oxodecanoyl-[acp]. Octanoyl-[acp] + Malonyl-[acyl-carrier protein] <=> 3-Oxodecanoyl-[acp] + CO2 + Acyl-carrier protein (R04960, EC 2.3.1.179). Catalysed by 3-oxoacyl-[acyl-carrier-protein] synthase II: MC3_06600.
(14) 3-Oxodecanoyl-[acp] <=> (3R)-3-Hydroxydecanoyl-[acyl-carrier protein]. (3R)-3-Hydroxydecanoyl-[acyl-carrier protein] + NADP+ <=> 3-Oxodecanoyl-[acp] + NADPH (R04534, EC 1.1.1.100). Catalysed by 3-oxoacyl-[acyl-carrier protein] reductase: fabG.
(15) (3R)-3-Hydroxydecanoyl-[acyl-carrier protein] <=> trans-Dec-2-enoyl-[acp]. (3R)-3-Hydroxydecanoyl-[acyl-carrier protein] <=> trans-Dec-2-enoyl-[acp] + H2O (R04535, EC 4.2.1.59). Catalysed by 3-hydroxyacyl-[acyl-carrier-protein] dehydratase: fabZ.
(16) trans-Dec-2-enoyl-[acp] <=> Decanoyl-[acp]. Decanoyl-[acp] + NAD+ <=> trans-Dec-2-enoyl-[acp] + NADH + H+ (R04961, EC 1.3.1.9). Catalysed by enoyl-[acyl-carrier protein] reductase I: MC3_02820. Alternatively: Decanoyl-[acp] + NADP+ <=> trans-Dec-2-enoyl-[acp] + NADPH + H+ (R04962, EC 1.3.1.10). Catalysed by enoyl-[acyl-carrier protein] reductase I: MC3_02820.
(17) Decanoyl-[acp] + Malonyl-[acyl-carrier protein] => 3-Oxododecanoyl-[acp]. Decanoyl-[acp] + Malonyl-[acyl-carrier protein] <=> 3-Oxododecanoyl-[acp] + CO2 + Acyl-carrier protein (R04963, EC 2.3.1.179). Catalysed by 3-oxoacyl-[acyl-carrier-protein] synthase II: MC3_06600.
(18) 3-Oxododecanoyl-[acp] <=> (3R)-3-Hydroxydodecanoyl-[acyl-carrier protein]. (3R)-3-Hydroxydodecanoyl-[acyl-carrier protein] + NADP+ <=> 3-Oxododecanoyl-[acp] + NADPH + H+ (R04964, EC 1.1.1.100). Catalysed by 3-oxoacyl-[acyl-carrier protein] reductase: fabG.
(19) (3R)-3-Hydroxydodecanoyl-[acyl-carrier protein] <=> trans-Dodec-2-enoyl-[acp]. (3R)-3-Hydroxydodecanoyl-[acyl-carrier protein] <=> trans-Dodec-2-enoyl-[acp] + H2O (R04965, EC 4.2.1.59). Catalysed by 3-hydroxyacyl-[acyl-carrier-protein] dehydratase: fabZ.
(20) trans-Dodec-2-enoyl-[acp] <=> Dodecanoyl-[acyl-carrier protein]. Dodecanoyl-[acyl-carrier protein] + NAD+ <=> trans-Dodec-2-enoyl-[acp] + NADH + H+ (R04724, EC 1.3.1.9). Catalysed by enoyl-[acyl-carrier protein] reductase I: MC3_02820. Alternatively: Dodecanoyl-[acyl-carrier protein] + NADP+ <=> trans-Dodec-2-enoyl-[acp] + NADPH + H+ (R04725, EC 1.3.1.10). Catalysed by enoyl-[acyl-carrier protein] reductase I: MC3_02820.
(21) Dodecanoyl-[acyl-carrier protein] + Malonyl-[acyl-carrier protein] => 3-Oxotetradecanoyl-[acp]. Dodecanoyl-[acyl-carrier protein] + Malonyl-[acyl-carrier protein] <=> 3-Oxotetradecanoyl-[acp] + CO2 + Acyl-carrier protein (R04726, EC 2.3.1.179). Catalysed by 3-oxoacyl-[acyl-carrier-protein] synthase II: MC3_06600.
(22) 3-Oxotetradecanoyl-[acp] <=> (3R)-3-Hydroxytetradecanoyl-[acyl-carrier protein]. (3R)-3-Hydroxytetradecanoyl-[acyl-carrier protein] + NADP+ <=> 3-Oxotetradecanoyl-[acp] + NADPH + H+ (R04566, EC 1.1.1.100). Catalysed by 3-oxoacyl-[acyl-carrier protein] reductase: fabG.
(23) (3R)-3-Hydroxytetradecanoyl-[acyl-carrier protein] <=> trans-Tetradec-2-enoyl-[acp]. (3R)-3-Hydroxytetradecanoyl-[acyl-carrier protein] <=> trans-Tetradec-2-enoyl-[acp] + H2O (R04568, EC 4.2.1.59). Catalysed by 3-hydroxyacyl-[acyl-carrier-protein] dehydratase: fabZ.
(24) trans-Tetradec-2-enoyl-[acp] <=> Tetradecanoyl-[acp]. Tetradecanoyl-[acp] + NAD+ <=> trans-Tetradec-2-enoyl-[acp] + NADH + H+ (R04966, EC 1.3.1.9). Catalysed by enoyl-[acyl-carrier protein] reductase I: MC3_02820. Alternatively: Tetradecanoyl-[acp] + NADP+ <=> trans-Tetradec-2-enoyl-[acp] + NADPH + H+ (R04967, EC 1.3.1.10). Catalysed by enoyl-[acyl-carrier protein] reductase I: MC3_02820.
(25) Tetradecanoyl-[acp] + Malonyl-[acyl-carrier protein] => 3-Oxohexadecanoyl-[acp]. Tetradecanoyl-[acp] + Malonyl-[acyl-carrier protein] <=> 3-Oxohexadecanoyl-[acp] + CO2 + Acyl-carrier protein (R04968, EC 2.3.1.179). Catalysed by 3-oxoacyl-[acyl-carrier-protein] synthase II: MC3_06600.
(26) 3-Oxohexadecanoyl-[acp] <=> (3R)-3-Hydroxypalmitoyl-[acyl-carrier protein]. (3R)-3-Hydroxypalmitoyl-[acyl-carrier protein] + NADP+ <=> 3-Oxohexadecanoyl-[acp] + NADPH + H+ (R04543, EC 1.1.1.100). Catalysed by 3-oxoacyl-[acyl-carrier protein] reductase: fabG.
(27) (3R)-3-Hydroxypalmitoyl-[acyl-carrier protein] <=> trans-Hexadec-2-enoyl-[acp]. (3R)-3-Hydroxypalmitoyl-[acyl-carrier protein] <=> trans-Hexadec-2-enoyl-[acp] + H2O (R04544, EC 4.2.1.59). Catalysed by 3-hydroxyacyl-[acyl-carrier-protein] dehydratase: fabZ.
(28) trans-Hexadec-2-enoyl-[acp] <=> Hexadecanoyl-[acp]. Hexadecanoyl-[acp] + NAD+ <=> trans-Hexadec-2-enoyl-[acp] + NADH + H+ (R04969, EC 1.3.1.9). Catalysed by enoyl-[acyl-carrier protein] reductase I: MC3_02820. Alternatively: Hexadecanoyl-[acp] + NADP+ <=> trans-Hexadec-2-enoyl-[acp] + NADPH + H+ (R04970, EC 1.3.1.10). Catalysed by enoyl-[acyl-carrier protein] reductase I: MC3_02820.

## Reaction sequence 2 (genes listed for only part of it)
(1) Acetyl-CoA <=> Malonyl-CoA. Reaction R00742. No gene is listed for this step.
(2) Malonyl-CoA => Malonyl-[acyl-carrier protein]. Malonyl-CoA + Acyl-carrier protein <=> CoA + Malonyl-[acyl-carrier protein] (R01626, EC 2.3.1.39). Catalysed by [acyl-carrier-protein] S-malonyltransferase: MC3_06275.
(3) From the substrate of step 1: Acetyl-CoA => Acetyl-[acyl-carrier protein]. Reaction R01624. No gene is listed for this step.
(4) Acetyl-[acyl-carrier protein] + Malonyl-[acyl-carrier protein] => Acetoacetyl-[acp]. Reaction R04355 (MC3_06600), as in step 1 of reaction sequence 1.
- Alternative to steps 3-4: Acetyl-CoA + Malonyl-[acyl-carrier protein] => Acetoacetyl-[acp]. Acetyl-CoA + Malonyl-[acyl-carrier protein] <=> Acetoacetyl-[acp] + CoA + CO2 (R10707, EC 2.3.1.180). Catalysed by 3-oxoacyl-[acyl-carrier-protein] synthase III: MC3_06665.

## Further reactions
- Acyl-[acyl-carrier protein] + Malonyl-[acyl-carrier protein] => 3-Oxoacyl-[acyl-carrier protein]. Acyl-[acyl-carrier protein] + Malonyl-[acyl-carrier protein] <=> 3-Oxoacyl-[acyl-carrier protein] + CO2 + Acyl-carrier protein (R02768, EC 2.3.1.179). Catalysed by 3-oxoacyl-[acyl-carrier-protein] synthase II: MC3_06600.
- 3-Oxoacyl-[acyl-carrier protein] <=> (3R)-3-Hydroxyacyl-[acyl-carrier protein]. (3R)-3-Hydroxyacyl-[acyl-carrier protein] + NADP+ <=> 3-Oxoacyl-[acyl-carrier protein] + NADPH + H+ (R02767, EC 1.1.1.100). Catalysed by 3-oxoacyl-[acyl-carrier protein] reductase: fabG.
- (3R)-3-Hydroxyacyl-[acyl-carrier protein] <=> trans-2,3-Dehydroacyl-[acyl-carrier protein]. (3R)-3-Hydroxyacyl-[acyl-carrier protein] <=> trans-2,3-Dehydroacyl-[acyl-carrier protein] + H2O (R10208, EC 4.2.1.59). Catalysed by 3-hydroxyacyl-[acyl-carrier-protein] dehydratase: fabZ.
- trans-2,3-Dehydroacyl-[acyl-carrier protein] <=> Acyl-[acyl-carrier protein]. Acyl-[acyl-carrier protein] + NAD+ <=> trans-2,3-Dehydroacyl-[acyl-carrier protein] + NADH + H+ (R01403, EC 1.3.1.9). Catalysed by enoyl-[acyl-carrier protein] reductase I: MC3_02820.
- trans-2,3-Dehydroacyl-[acyl-carrier protein] <=> Acyl-[acyl-carrier protein]. Acyl-[acyl-carrier protein] + NADP+ <=> trans-2,3-Dehydroacyl-[acyl-carrier protein] + NADPH + H+ (R01404, EC 1.3.1.10). Catalysed by enoyl-[acyl-carrier protein] reductase I: MC3_02820.
- Hexadecanoyl-[acp] + Malonyl-[acyl-carrier protein] => 3-Oxostearoyl-[acp]. Hexadecanoyl-[acp] + Malonyl-[acyl-carrier protein] <=> 3-Oxostearoyl-[acp] + Acyl-carrier protein + CO2 (R07762, EC 2.3.1.179). Catalysed by 3-oxoacyl-[acyl-carrier-protein] synthase II: MC3_06600.
- 3-Oxostearoyl-[acp] <=> (3R)-3-Hydroxyoctadecanoyl-[acyl-carrier protein]. 3-Oxostearoyl-[acp] + NADPH + H+ <=> (3R)-3-Hydroxyoctadecanoyl-[acyl-carrier protein] + NADP+ (R07763, EC 1.1.1.100). Catalysed by 3-oxoacyl-[acyl-carrier protein] reductase: fabG.
- (3R)-3-Hydroxyoctadecanoyl-[acyl-carrier protein] <=> (2E)-Octadecenoyl-[acp]. (3R)-3-Hydroxyoctadecanoyl-[acyl-carrier protein] <=> (2E)-Octadecenoyl-[acp] + H2O (R07764, EC 2.3.1.-, 4.2.1.-). Catalysed by 3-hydroxyacyl-[acyl-carrier-protein] dehydratase: fabZ.
- (2E)-Octadecenoyl-[acp] <=> Octadecanoyl-[acyl-carrier protein]. (2E)-Octadecenoyl-[acp] + NADH + H+ <=> Octadecanoyl-[acyl-carrier protein] + NAD+ (R07765, EC 1.3.1.9). Catalysed by enoyl-[acyl-carrier protein] reductase I: MC3_02820.

## Other genes on the map
- acpP (MC3_06595): acyl carrier protein [K02078]

The pathway described above: Fatty acid biosynthesis - Rickettsia slovaca D-CWPP
KEGG pathway rsw00061
Class: Metabolism > Lipid metabolism

## Modules complete in this genome
- Fatty acid biosynthesis, elongation (M00083)
